Organism: Candidatus Nitrosotalea okcheonensis. Proteins placed by automatic annotation (unreviewed entries).

Sub-pathway: 2-hydroxy-3-oxobutyl phosphate from D-ribulose 5-phosphate
Step 1 of 1: 3,4-dihydroxy-2-butanone-4-phosphate synthase (EC 4.1.99.12). Genes: ribB (NCS_11746, A0A2H1FGR5)
  D-ribulose 5-phosphate = (2S)-2-hydroxy-3-oxobutyl phosphate + formate + H(+) [RHEA:18457]

Sub-pathway: riboflavin from 2-hydroxy-3-oxobutyl phosphate and 5-amino-6-(D-ribitylamino)uracil
Step 1 of 2: 6,7-dimethyl-8-ribityllumazine synthase (EC 2.5.1.78). Genes: ribH (NCS_11745, A0A2H1FGP8)
  (2S)-2-hydroxy-3-oxobutyl phosphate + 5-amino-6-(D-ribitylamino)uracil = 6,7-dimethyl-8-(1-D-ribityl)lumazine + phosphate + 2 H2O + H(+) [RHEA:26152]

Not placed at a step:
Member: 2,5-diamino-6-(ribosylamino)-4(3H)-pyrimidinone 5'-phosphate reductase (EC 1.1.1.302). Genes: NCS_11742 (A0A2H1FGN8)
  2,5-diamino-6-(1-D-ribitylamino)pyrimidin-4(3H)-one 5'-phosphate + NADP(+) = 2,5-diamino-6-(1-D-ribosylamino)pyrimidin-4(3H)-one 5'-phosphate + NADPH + H(+) [RHEA:27278]
  2,5-diamino-6-(1-D-ribitylamino)pyrimidin-4(3H)-one 5'-phosphate + NAD(+) = 2,5-diamino-6-(1-D-ribosylamino)pyrimidin-4(3H)-one 5'-phosphate + NADH + H(+) [RHEA:27274]

Pathway: riboflavin biosynthesis (cofactor biosynthesis) in Candidatus Nitrosotalea okcheonensis.
